A KEGG organism pathway
Organism: Mammaliicoccus vitulinus (Prokaryotes > Bacteria > Bacilli > Mammaliicoccus)
The steps and any description are KEGG's general ones. This genome's genes are matched to them by orthology.

[Reactions]
D-Ornithine => N5-Citryl-D-ornithine. D-Ornithine + Citrate + ATP <=> N5-Citryl-D-ornithine + AMP + Diphosphate (R12353, EC 6.3.2.58). Catalysed by D-ornithine---citrate ligase: I6J10_10600.
N5-Citryl-D-ornithine => Staphyloferrin A. N5-Citryl-D-ornithine + Citrate + ATP <=> Staphyloferrin A + AMP + Diphosphate (R12354, EC 6.3.2.57). Catalysed by staphyloferrin A synthase: I6J10_10595.
2-[(L-Alanin-3-ylcarbamoyl)methyl]-2-hydroxybutanedioate => 2-[(2-Aminoethylcarbamoyl)methyl]-2-hydroxybutanedioate. 2-[(L-Alanin-3-ylcarbamoyl)methyl]-2-hydroxybutanedioate <=> 2-[(2-Aminoethylcarbamoyl)methyl]-2-hydroxybutanedioate + CO2 (R12309, EC 4.1.1.117). Catalysed by 2-[(L-alanin-3-ylcarbamoyl)methyl]-2-hydroxybutanedioate decarboxylase: I6J10_10610.

Name of this pathway: Biosynthesis of various other secondary metabolites - Mammaliicoccus vitulinus
KEGG pathway mvt00997
Class: Metabolism > Biosynthesis of other secondary metabolites
